A KEGG organism pathway
Organism: Phascolarctos cinereus (koala) (Eukaryotes > Animals > Mammals > other Metatheria)
Genes are placed on KEGG's reference pathway by orthology. The organism may not use every step.

Interactions and regulation (reference wiring, genes placed by orthology)
Key: -> activation, -| inhibition, => induced expression, =| repressed expression, --- binding, -+- dissociation, ..> indirect effect, -/- lost interaction, ... state change.
BTRC group (BTRC, FBXW11, SKP1, CUL1, RBX1) -| CD4 (ubiquitination)
CXCR4 -> GNAI1 group (GNAI1, GNAI2, GNAI3, GNAO1); GNAQ/GNA11; GNB1 group (GNB1, GNB2, GNB3, GNB4, GNB5, GNG3, GNG4, GNG5, GNG7, GNG8, GNG10, GNG11, GNG12, GNG14, GNG13, GNGT1, GNGT2)
CXCR4 -> TNF (indirect effect)
GNAI1 group -> PIK3CD group (PIK3CD, PIK3CA, PIK3CB, PIK3R3, PIK3R1, PIK3R2)
PIK3CD group -> PTK2; HRAS group (HRAS, KRAS, NRAS, 110202309 [NRAS], 110203410 [NRAS], 110203411 [NRAS])
PIK3CD group -> Phosphatidylinositol-3,4,5-trisphosphate
Phosphatidylinositol-3,4,5-trisphosphate -> AKT2/AKT1/AKT3
AKT2/AKT1/AKT3 -| BAD (phosphorylation)
AKT2/AKT1/AKT3 -> MTOR; NFKB1/RELA (indirect effect)
MTOR -> RPS6KB2/RPS6KB1 (phosphorylation)
NFKB1/RELA -> FOS/JUN (indirect effect)
PTK2 -> PTK2B
PTK2B --- PXN; CRKL/CRK
HRAS group -> RAF1
RAF1 -> MAP2K1/MAP2K2 (phosphorylation)
MAP2K1/MAP2K2 -> MAPK1/MAPK3 (phosphorylation)
GNAQ/GNA11 -> PLCG1/PLCG2
PLCG1/PLCG2 -> D-myo-Inositol 1,4,5-trisphosphate; Diacylglycerol
Diacylglycerol -> PRKCA/PRKCB/PRKCG (indirect effect)
D-myo-Inositol 1,4,5-trisphosphate -> ITPR1/ITPR2/ITPR3
TNF -> TNFRSF1B
TNFRSF1B -| BCL2L1 (indirect effect)
GNB1 group -> RAC1/RAC2/RAC3
RAC1/RAC2/RAC3 -> PAK1 group (PAK1, PAK2, PAK3, PAK4, PAK5, PAK6, 110210302 [PAK5])
PAK1 group -> LIMK1/LIMK2
LIMK1/LIMK2 -> CFL1 group (CFL1, CFL2, 110193990 [CFL], 110214261 [CFL])
110209090 [CCR5]/110209094 [CCR5] -> GNAI1 group; GNAQ/GNA11; GNB1 group
110209090 [CCR5]/110209094 [CCR5] -> TNF (indirect effect)
Calcium cation -> CALML6 group (CALML6, CALM3, CALML4, CALM1, CALM2, 110199039 [CALM]); PRKCA/PRKCB/PRKCG
CALML6 group --- PPP3CC group (PPP3CC, PPP3CA, PPP3CB, PPP3R1)
PPP3CC group -> NFATC1 group (NFATC1, NFATC2, NFATC3, NFATC4) (dephosphorylation)
TLR2 -> MYD88
MYD88 -> the complex of IRAK1 + IRAK4
the complex of IRAK1 + IRAK4 -> TRAF6
TRAF6 -> the complex of MAP3K7 + TAB1 + TAB2
the complex of MAP3K7 + TAB1 + TAB2 -> CHUK/IKBKB/IKBKG
the complex of MAP3K7 + TAB1 + TAB2 -> MAPK1/MAPK3; MAPK11 group (MAPK11, MAPK12, MAPK13, MAPK14); MAPK10/MAPK8/MAPK9 (indirect effect)
MAPK11 group -> FOS/JUN
FOS/JUN => TNF
TLR4 -> MYD88
NFKB1/RELA => LOC110199230 group (LOC110199230, LOC110199240, LOC110199247, LOC110199249, LOC110199250, LOC110199251, LOC110199253, LOC110199254, LOC110199255, LOC110201183, LOC110201199, LOC110201202, LOC110201203); LOC110199211 group (LOC110199211, LOC110199212, LOC110199213, LOC110199216, LOC110199218); TNF
CGAS -> Cyclic GMP-AMP
Cyclic GMP-AMP -> STING1
STING1 -> TBK1
TBK1 -> IRF3 (phosphorylation)
IRF3 => LOC110199230 group; LOC110199211 group; 110192697 [APOBEC3]; SAMHD1; BST2
TNF -> TNFRSF1A
TNFRSF1A -> the complex of RIPK1 + TRADD + TRAF5; the complex of FADD + TRADD
the complex of FADD + TRADD -> CASP8
CASP8 -> CASP3; BID
BID -> BAX; BAK1
BAK1 -> CYCS group (CYCS, 110203137 [CYC], 110218003 [CYC], 110218411 [CYC])
CYCS group -> CASP9
CASP9 -> CASP3
BAX -> CYCS group
the complex of RIPK1 + TRADD + TRAF5 + TRAF2 -> CHUK/IKBKB/IKBKG; MAP2K3/MAP2K6; MAP2K7
MAP2K7 -> MAPK10/MAPK8/MAPK9 (phosphorylation)
MAPK10/MAPK8/MAPK9 -> FOS/JUN
MAP2K3/MAP2K6 -> MAPK11 group (phosphorylation)
FASLG -> FAS
FAS -> the complex of FADD + TRADD
BAD -| BCL2
BCL2 -| BAX; BAK1
the complex of CUL4A/CUL4B + DDB1 + DCAF1 -> ATM/ATR (indirect effect)
ATM/ATR -> CHEK1 (phosphorylation)
CHEK1 -> WEE2/WEE1 (phosphorylation)
CHEK1 -| CDC25C (phosphorylation)
CDC25C -> CDK1 (dephosphorylation)
WEE2/WEE1 -| CDK1 (phosphorylation)
CD3E group (CD3E, CD3G, CD3D, CD247) -| FASLG (indirect effect)
the complex of TAP1 group (TAP1, TAP2, LOC110199321, LOC110199416, 110199417 [ABCB3]) + TAPBP --- the complex of PDIA3 + CALR/110209460 [CALR]
the complex of PDIA3 + CALR/110209460 [CALR] --- 110199312 [MHC1] group (110199312 [MHC1], 110199325 [MHC1], 110199390 [MHC1], 110199902 [MHC1], 110202415 [MHC1], 110202416 [MHC1], 110203128 [MHC1], 110203695 [MHC1], 110218416 [MHC1], 110218421 [MHC1], 110218435 [MHC1], 110218436 [MHC1], 110218438 [MHC1], 110218444 [MHC1], 110218456 [MHC1], 110218463 [MHC1], 110218465 [MHC1], 110223003 [MHC1], 110223021 [MHC1], 110223022 [MHC1])
110199312 [MHC1] group --- B2M
110199312 [MHC1] group ... 110199312 [MHC1] group
110199312 [MHC1] group --- AP1B1 group (AP1B1, AP1G1, AP1G2, AP1M1, AP1M2, AP1S1, AP1S2, AP1S3)
the complex of ELOB + CUL5 + ELOC + RNF7 -> 110192697 [APOBEC3] (ubiquitination)

Genes
PIK3CD (110199476): phosphatidylinositol 4,5-bisphosphate 3-kinase catalytic subunit delta isoform [K00922; EC 2.7.1.153]
PIK3CA (110204454): phosphatidylinositol 4,5-bisphosphate 3-kinase catalytic subunit alpha isoform [K00922; EC 2.7.1.153]
PIK3CB (110208219): phosphatidylinositol 4,5-bisphosphate 3-kinase catalytic subunit beta isoform isoform X1 [K00922; EC 2.7.1.153]
PLCG1 (110216705): 1-phosphatidylinositol 4,5-bisphosphate phosphodiesterase gamma-1 isoform X1 [K01116; EC 3.1.4.11]
CDK1 (110216425): cyclin-dependent kinase 1 [K02087; EC 2.7.11.22, 2.7.11.23]
BAD (110195467): bcl2-associated agonist of cell death isoform X1 [K02158]
BAX (110219776): apoptosis regulator BAX [K02159]
BCL2 (110214751): LOW QUALITY PROTEIN: apoptosis regulator Bcl-2 [K02161]
CALML6 (110197786): calmodulin-like protein 6 [K02183]
110199039: calmodulin-A-like [K02183]
CALM3 (110202401): calmodulin isoform X1 [K02183]
CALML4 (110205749): calmodulin-like protein 4 isoform X1 [K02183]
CALM1 (110217739): calmodulin [K02183]
CALM2 (110218482): calmodulin [K02183]
CASP3 (110222594): caspase-3 [K02187; EC 3.4.22.56]
CHEK1 (110218134): serine/threonine-protein kinase Chk1 isoform X1 [K02216; EC 2.7.11.1]
FADD (110197147): FAS-associated death domain protein [K02373]
NFKB1 (110209686): LOW QUALITY PROTEIN: nuclear factor NF-kappa-B p105 subunit [K02580]
PIK3R3 (110209293): phosphatidylinositol 3-kinase regulatory subunit gamma [K02649]
PIK3R1 (110216530): phosphatidylinositol 3-kinase regulatory subunit alpha isoform X1 [K02649]
PIK3R2 (110223395): phosphatidylinositol 3-kinase regulatory subunit beta [K02649]
PRKCA (110218307): protein kinase C alpha type [K02677; EC 2.7.11.13]
HRAS (110202954): GTPase HRas isoform X1 [K02833]
RIPK1 (110201152): receptor-interacting serine/threonine-protein kinase 1 isoform X1 [K02861; EC 2.7.11.1]
SKP1 (110211724): S-phase kinase-associated protein 1 [K03094]
TNF (110199397): tumor necrosis factor [K03156]
TNFRSF1A (110213819): tumor necrosis factor receptor superfamily member 1A [K03158]
TRADD (110210433): tumor necrosis factor receptor type 1-associated DEATH domain protein isoform X1 [K03171]
TRAF2 (110205309): TNF receptor-associated factor 2 isoform X1 [K03173; EC 2.3.2.27]
TRAF6 (110192620): TNF receptor-associated factor 6 [K03175; EC 2.3.2.27]
CUL1 (110201672): cullin-1 [K03347]
BTRC (110194552): F-box/WD repeat-containing protein 1A isoform X1 [K03362]
FBXW11 (110212306): F-box/WD repeat-containing protein 11 isoform X1 [K03362]
RBX1 (110205825): E3 ubiquitin-protein ligase RBX1 [K03868; EC 2.3.2.32]
ELOC (110197265): elongin-C [K03872]
ELOB (110214590): elongin-B [K03873]
110209090: C-C chemokine receptor type 5-like isoform X1 [K04180]
110209094: C-C chemokine receptor type 5-like [K04180]
CXCR4 (110223779): C-X-C chemokine receptor type 4 [K04189]
GNG12 (110212886): guanine nucleotide-binding protein G(I)/G(S)/G(O) subunit gamma-12 [K04347]
GNG14 (110214163): uncharacterized LOC105372280 homolog [K04347]
PPP3CC (110200396): serine/threonine-protein phosphatase 2B catalytic subunit gamma isoform isoform X1 [K04348; EC 3.1.3.16]
PPP3CA (110209680): serine/threonine-protein phosphatase 2B catalytic subunit alpha isoform isoform X1 [K04348; EC 3.1.3.16]
PPP3CB (110221443): serine/threonine-protein phosphatase 2B catalytic subunit beta isoform isoform X1 [K04348; EC 3.1.3.16]
RAF1 (110204892): RAF proto-oncogene serine/threonine-protein kinase isoform X1 [K04366; EC 2.7.11.1]
MAP2K1 (110205943): dual specificity mitogen-activated protein kinase kinase 1 [K04368; EC 2.7.12.2]
MAP2K2 (110197417): dual specificity mitogen-activated protein kinase kinase 2 [K04369; EC 2.7.12.2]
MAPK1 (110215167): LOW QUALITY PROTEIN: mitogen-activated protein kinase 1 [K04371; EC 2.7.11.24]
MAPK3 (110221918): mitogen-activated protein kinase 3 [K04371; EC 2.7.11.24]
FOS (110208312): proto-oncogene c-Fos [K04379]
FASLG (110197002): tumor necrosis factor ligand superfamily member 6 [K04389]
FAS (110198951): tumor necrosis factor receptor superfamily member 6 [K04390]
RAC1 (110193513): ras-related C3 botulinum toxin substrate 1 isoform X1 [K04392]
CASP8 (110197193): caspase-8 [K04398; EC 3.4.22.61]
CASP9 (110198824): caspase-9 [K04399; EC 3.4.22.62]
TAB1 (110205796): TGF-beta-activated kinase 1 and MAP3K7-binding protein 1 isoform X1 [K04403]
TAB2 (110208533): TGF-beta-activated kinase 1 and MAP3K7-binding protein 2 isoform X1 [K04404]
PAK1 (110210535): LOW QUALITY PROTEIN: serine/threonine-protein kinase PAK 1 [K04409; EC 2.7.11.1]
PAK2 (110208178): serine/threonine-protein kinase PAK 2 isoform X1 [K04410; EC 2.7.11.1]
MAP3K7 (110192034): mitogen-activated protein kinase kinase kinase 7 isoform X1 [K04427; EC 2.7.11.25]
MAP2K7 (110202112): dual specificity mitogen-activated protein kinase kinase 7 isoform X1 [K04431; EC 2.7.12.2]
MAP2K3 (110223168): dual specificity mitogen-activated protein kinase kinase 3 isoform X1 [K04432; EC 2.7.12.2]
MAP2K6 (110219359): dual specificity mitogen-activated protein kinase kinase 6 isoform X1 [K04433; EC 2.7.12.2]
CRKL (110215191): crk-like protein [K04438]
CRK (110222129): adapter molecule crk isoform X1 [K04438]
MAPK10 (110209710): mitogen-activated protein kinase 10 isoform X1 [K04440; EC 2.7.11.24]
MAPK8 (110215514): mitogen-activated protein kinase 8 isoform X1 [K04440; EC 2.7.11.24]
MAPK9 (110216709): mitogen-activated protein kinase 9 isoform X1 [K04440; EC 2.7.11.24]
MAPK11 (110205920): LOW QUALITY PROTEIN: mitogen-activated protein kinase 11 [K04441; EC 2.7.11.24]
MAPK12 (110205921): mitogen-activated protein kinase 12 isoform X1 [K04441; EC 2.7.11.24]
MAPK13 (110217326): mitogen-activated protein kinase 13 [K04441; EC 2.7.11.24]
MAPK14 (110217327): mitogen-activated protein kinase 14 isoform X1 [K04441; EC 2.7.11.24]
NFATC1 (110208752): nuclear factor of activated T-cells, cytoplasmic 1 isoform X1 [K04446]
JUN (110212948): transcription factor AP-1 [K04448]
AKT2 (110202713): RAC-beta serine/threonine-protein kinase [K04456; EC 2.7.11.1]
AKT1 (110203042): LOW QUALITY PROTEIN: RAC-alpha serine/threonine-protein kinase [K04456; EC 2.7.11.1]
AKT3 (110205475): RAC-gamma serine/threonine-protein kinase isoform X1 [K04456; EC 2.7.11.1]
CHUK (110213919): inhibitor of nuclear factor kappa-B kinase subunit alpha isoform X1 [K04467; EC 2.7.11.10]
GNAO1 (110193656): guanine nucleotide-binding protein G(o) subunit alpha isoform X1 [K04534]
GNB1 (110200602): guanine nucleotide-binding protein G(I)/G(S)/G(T) subunit beta-1 [K04536]
GNB2 (110202795): guanine nucleotide-binding protein G(I)/G(S)/G(T) subunit beta-2 [K04537]
GNB4 (110204582): guanine nucleotide-binding protein subunit beta-4 [K04538]
GNB5 (110204813): LOW QUALITY PROTEIN: guanine nucleotide-binding protein subunit beta-5 [K04539]
GNG3 (110195466): guanine nucleotide-binding protein G(I)/G(S)/G(O) subunit gamma-3 [K04540]
GNG4 (110217882): guanine nucleotide-binding protein G(I)/G(S)/G(O) subunit gamma-4 [K04541]
GNG5 (110209930): guanine nucleotide-binding protein G(I)/G(S)/G(O) subunit gamma-5 [K04542]
GNG7 (110223453): guanine nucleotide-binding protein G(I)/G(S)/G(O) subunit gamma-7 [K04543]
GNG8 (110202405): guanine nucleotide-binding protein G(I)/G(S)/G(O) subunit gamma-8 isoform X1 [K04544]
GNG10 (110198231): guanine nucleotide-binding protein G(I)/G(S)/G(O) subunit gamma-10 [K04545]
GNG11 (110202413): guanine nucleotide-binding protein G(I)/G(S)/G(O) subunit gamma-11 [K04546]
GNG13 (110222026): guanine nucleotide-binding protein G(I)/G(S)/G(O) subunit gamma-13 [K04547]
GNGT1 (110202430): guanine nucleotide-binding protein G(T) subunit gamma-T1 [K04548]
GNGT2 (110215704): guanine nucleotide-binding protein G(I)/G(S)/G(O) subunit gamma-T2 [K04549]
BCL2L1 (110211412): bcl-2-like protein 1 isoform X1 [K04570]
GNAI1 (110206959): guanine nucleotide-binding protein G(i) subunit alpha-1 [K04630]
GNAI2 (110216929): guanine nucleotide-binding protein G(i) subunit alpha-2 [K04630]
GNAI3 (110218213): guanine nucleotide-binding protein G(k) subunit alpha isoform X1 [K04630]
GNAQ (110214560): guanine nucleotide-binding protein G(q) subunit alpha [K04634]
GNA11 (110223412): guanine nucleotide-binding protein subunit alpha-11 [K04635]
RPS6KB2 (110195494): ribosomal protein S6 kinase beta-2 isoform X1 [K04688; EC 2.7.11.1]
RPS6KB1 (110212045): ribosomal protein S6 kinase beta-1 isoform X1 [K04688; EC 2.7.11.1]
BID (110218747): BH3-interacting domain death agonist [K04726]
ATM (110214947): LOW QUALITY PROTEIN: serine-protein kinase ATM [K04728; EC 2.7.11.1]
MYD88 (110197028): myeloid differentiation primary response protein MyD88 [K04729]
IRAK1 (110201533): interleukin-1 receptor-associated kinase 1 isoform X1 [K04730; EC 2.7.11.1]
IRAK4 (110199045): interleukin-1 receptor-associated kinase 4 isoform X1 [K04733; EC 2.7.11.1]
NFKBIA (110211795): NF-kappa-B inhibitor alpha [K04734]
RELA (110195563): transcription factor p65 isoform X1 [K04735]
ITPR1 (110195613): inositol 1,4,5-trisphosphate receptor type 1 isoform X1 [K04958]
ITPR2 (110193334): inositol 1,4,5-trisphosphate receptor type 2 [K04959]
ITPR3 (110217180): inositol 1,4,5-trisphosphate receptor type 3 [K04960]
TNFRSF1B (110198958): tumor necrosis factor receptor superfamily member 1B isoform X1 [K05141]
TBK1 (110211020): serine/threonine-protein kinase TBK1 [K05410; EC 2.7.11.10]
IRF3 (110219913): interferon regulatory factor 3 isoform X1 [K05411]
LOC110199230 (110199230): interferon tau-2-like [K05414]
LOC110199240 (110199240): interferon omega-1-like [K05414]
LOC110199247 (110199247): interferon omega-1-like [K05414]
LOC110199249 (110199249): interferon tau-2-like [K05414]
LOC110199250 (110199250): interferon tau-2-like [K05414]
LOC110199251 (110199251): interferon tau-2-like [K05414]
LOC110199253 (110199253): interferon tau-2-like [K05414]
LOC110199254 (110199254): interferon tau-2-like [K05414]
LOC110199255 (110199255): interferon tau-2-like [K05414]
LOC110201183 (110201183): interferon tau-2-like [K05414]
LOC110201199 (110201199): interferon tau-2-like [K05414]
LOC110201202 (110201202): interferon tau-2-like [K05414]
LOC110201203 (110201203): interferon alpha-2-like [K05414]
LOC110199211 (110199211): interferon beta-like [K05415]
LOC110199212 (110199212): interferon beta-like [K05415]
LOC110199213 (110199213): interferon beta-like [K05415]
LOC110199216 (110199216): interferon beta-like [K05415]
LOC110199218 (110199218): interferon beta-like [K05415]
LOC110199321 (110199321): LOW QUALITY PROTEIN: antigen peptide transporter 1-like [K05653; EC 7.4.2.14]
TAP1 (110199346): antigen peptide transporter 1 [K05653; EC 7.4.2.14]
LOC110199416 (110199416): LOW QUALITY PROTEIN: antigen peptide transporter 1-like [K05653; EC 7.4.2.14]
TAP2 (110199320): antigen peptide transporter 2 [K05654; EC 7.4.2.14]
110199417: LOW QUALITY PROTEIN: antigen peptide transporter 2-like [K05654; EC 7.4.2.14]
PTK2 (110194600): focal adhesion kinase 1 isoform X1 [K05725; EC 2.7.10.2]
PAK3 (110203451): serine/threonine-protein kinase PAK 3 [K05733; EC 2.7.11.1]
PAK4 (110202246): LOW QUALITY PROTEIN: serine/threonine-protein kinase PAK 4 [K05734; EC 2.7.11.1]
PAK6 (110223716): LOW QUALITY PROTEIN: serine/threonine-protein kinase PAK 6 [K05735; EC 2.7.11.1]
PAK5 (110208060): LOW QUALITY PROTEIN: serine/threonine-protein kinase PAK 5 [K05736; EC 2.7.11.1]
110210302: p21-activated kinase 5 [K05736; EC 2.7.11.1]
LIMK1 (110221244): LIM domain kinase 1 [K05743; EC 2.7.11.1]
LIMK2 (110215131): LIM domain kinase 2 [K05744; EC 2.7.11.1]
PXN (110222837): paxillin isoform X1 [K05760]
110193990: cofilin-2-like isoform X1 [K05765]
CFL1 (110195431): cofilin-1 [K05765]
CFL2 (110199878): cofilin-2 [K05765]
110214261: LOW QUALITY PROTEIN: cofilin-2-like [K05765]
PLCG2 (110212621): 1-phosphatidylinositol 4,5-bisphosphate phosphodiesterase gamma-2 [K05859; EC 3.1.4.11]
CDC25C (110220848): M-phase inducer phosphatase 3 isoform X1 [K05867; EC 3.1.3.48]
CCNB1 (110216613): G2/mitotic-specific cyclin-B1 [K05868]
PTK2B (110206529): LOW QUALITY PROTEIN: protein-tyrosine kinase 2-beta [K05871; EC 2.7.10.2]
PPP3R1 (110207663): calcineurin subunit B type 1 isoform X1 [K06268]
CD3D (110207189): T-cell surface glycoprotein CD3 delta chain [K06450]
CD3E (110207187): T-cell surface glycoprotein CD3 epsilon chain [K06451]
CD3G (110207190): T-cell surface glycoprotein CD3 gamma chain isoform X1 [K06452]
CD247 (110199767): T-cell surface glycoprotein CD3 zeta chain [K06453]
CD4 (110213788): T-cell surface glycoprotein CD4 [K06454]
WEE2 (110216154): wee1-like protein kinase 2 [K06632; EC 2.7.11.1]
WEE1 (110218977): wee1-like protein kinase isoform X1 [K06632; EC 2.7.11.1]
ATR (110197214): LOW QUALITY PROTEIN: serine/threonine-protein kinase ATR [K06640; EC 2.7.11.1]
BST2 (110196219): bone marrow stromal antigen 2 [K06731]
110199312: H-2 class I histocompatibility antigen, D-D alpha chain-like isoform X1 [K06751]
110199325: BOLA class I histocompatibility antigen, alpha chain BL3-7-like [K06751]
110199390: DLA class I histocompatibility antigen, A9\/A9 alpha chain-like isoform X1 [K06751]
110199902: HLA class I histocompatibility antigen, A-11 alpha chain-like [K06751]
110202415: HLA class I histocompatibility antigen, A-69 alpha chain-like isoform X1 [K06751]
110202416: class I histocompatibility antigen, Gogo-OKO alpha chain-like isoform X1 [K06751]
110203128: class I histocompatibility antigen, Gogo-OKO alpha chain-like isoform X1 [K06751]
110203695: HLA class I histocompatibility antigen, B-8 alpha chain-like [K06751]
110218416: zinc-alpha-2-glycoprotein-like isoform X1 [K06751]
110218421: class I histocompatibility antigen, F10 alpha chain-like [K06751]
110218435: zinc-alpha-2-glycoprotein-like isoform X1 [K06751]
110218436: zinc-alpha-2-glycoprotein-like isoform X1 [K06751]
110218438: major histocompatibility complex class I-related gene protein-like isoform X1 [K06751]
110218444: class I histocompatibility antigen, F10 alpha chain-like [K06751]
110218456: zinc-alpha-2-glycoprotein-like [K06751]
110218463: zinc-alpha-2-glycoprotein-like isoform X1 [K06751]
110218465: major histocompatibility complex class I-related gene protein-like isoform X1 [K06751]
110223003: HLA class I histocompatibility antigen, B-40 alpha chain-like [K06751]
110223021: HLA class I histocompatibility antigen, B-35 alpha chain-like isoform X1 [K06751]
110223022: class I histocompatibility antigen, Gogo-OKO alpha chain-like [K06751]
MTOR (110199207): LOW QUALITY PROTEIN: serine/threonine-protein kinase mTOR [K07203; EC 2.7.11.1]
IKBKB (110196387): inhibitor of nuclear factor kappa-B kinase subunit beta isoform X1 [K07209; EC 2.7.11.10]
IKBKG (110200334): NF-kappa-B essential modulator isoform X1 [K07210]
GNB3 (110213789): guanine nucleotide-binding protein G(I)/G(S)/G(T) subunit beta-3 [K07825]
KRAS (110193352): GTPase KRas isoform X1 [K07827]
110202309: GTPase HRas-like [K07828]
110203410: GTPase NRas-like [K07828]
110203411: GTPase HRas-like [K07828]
NRAS (110219182): GTPase NRas [K07828]
RAC2 (110205748): ras-related C3 botulinum toxin substrate 2 [K07860]
RAC3 (110218260): ras-related C3 botulinum toxin substrate 3 isoform X1 [K07861]
B2M (110223608): beta-2-microglobulin [K08055]
PDIA3 (110223618): protein disulfide-isomerase A3 [K08056; EC 5.3.4.1]
110209460: calreticulin-like [K08057]
CALR (110214405): calreticulin [K08057]
TAPBP (110217175): tapasin isoform X1 [K08058]
110203137: cytochrome c [K08738]
CYCS (110213139): cytochrome c [K08738]
110218003: cytochrome c [K08738]
110218411: cytochrome c [K08738]
TRAF5 (110222706): TNF receptor-associated factor 5 isoform X1 [K09849]
TLR2 (110213633): toll-like receptor 2 isoform X1 [K10159]
TLR4 (110211357): toll-like receptor 4 [K10160]
CUL4A (110193393): cullin-4A [K10609]
CUL4B (110200023): cullin-4B [K10609]
DDB1 (110195387): DNA damage-binding protein 1 [K10610]
RNF7 (110197241): RING-box protein 2 isoform X1 [K10611]
CUL5 (110214958): cullin-5 [K10612]
DCAF1 (110216909): DDB1- and CUL4-associated factor 1 [K11789; EC 2.7.11.1]
AP1G1 (110192407): AP-1 complex subunit gamma-1 [K12391]
AP1G2 (110193896): AP-1 complex subunit gamma-1 [K12391]
AP1B1 (110215175): AP-1 complex subunit beta-1 [K12392]
AP1M1 (110196180): AP-1 complex subunit mu [K12393]
AP1M2 (110214154): AP-1 complex subunit mu [K12393]
AP1S1 (110194268): AP-1 complex subunit sigma 1/2 [K12394]
AP1S2 (110222427): AP-1 complex subunit sigma 1/2 [K12394]
AP1S3 (110219498): AP-1 complex subunit sigma-3 [K12395]
STING1 (110220899): stimulator of interferon genes protein [K12654]
BAK1 (110217311): bcl-2 homologous antagonist/killer [K14021]
NFATC2 (110206666): nuclear factor of activated T-cells, cytoplasmic 2 isoform X1 [K17332]
NFATC3 (110210380): nuclear factor of activated T-cells, cytoplasmic 3 isoform X1 [K17333]
NFATC4 (110197863): nuclear factor of activated T-cells, cytoplasmic 4 isoform X1 [K17334]
CGAS (110217669): cyclic GMP-AMP synthase [K17834; EC 2.7.7.86]
110192697: C->U-editing enzyme APOBEC3 [K18750; EC 3.5.4.-]
PRKCB (110214622): protein kinase C beta type isoform X1 [K19662; EC 2.7.11.13]
PRKCG (110220182): LOW QUALITY PROTEIN: protein kinase C gamma type [K19663; EC 2.7.11.13]
CCNB2 (110205363): G2/mitotic-specific cyclin-B2 isoform X1 [K21770]
CCNB3 (110202696): G2/mitotic-specific cyclin-B3 isoform X1 [K21771]
SAMHD1 (110216821): deoxynucleoside triphosphate triphosphohydrolase SAMHD1 isoform X1 [K22544; EC 3.1.5.-]
TAPBPL (110202417): tapasin-related protein [K28445]

The pathway described above: Human immunodeficiency virus 1 infection - Phascolarctos cinereus (koala)
KEGG pathway pcw05170
Class: Human Diseases > Infectious disease: viral
